Clusters of the STRING functional association network
Organism: Neptuniibacter caesariensis

Cytolysis, and Bacterial regulatory protein, Fis family: EAR59916.1 (LrgB-like protein); EAR59917.1 (Hypothetical protein); EAR59918.1 (COG2119 Predicted membrane protein); EAR59919.1 (COG0642 Signal transduction histidine kinase); EAR59920.1 (atoC)
Mixed, incl. PAS fold, and Cytokinin biosynthesis: EAR60700.1 (Helix-turn-helix, Fis-type protein); EAR60701.1 (Hypothetical protein); EAR60702.1 (COG0840 Methyl-accepting chemotaxis protein); EAR60703.1 (Hypothetical protein); EAR60704.1 (Hypothetical protein); EAR60705.1 (COG3380 Predicted NAD/FAD-dependent oxidoreductase)
Ribonuclease E/G, and RNA helicase activity: EAR61051.1 (Cytoplasmic axial filament protein); EAR61656.1 (COG0513 Superfamily II DNA and RNA helicases); rne (Ribonuclease E); deaD (DEAD/DEAH box helicase-like); EAR62451.1 (COG0513 Superfamily II DNA and RNA helicases); EAR59756.1 (COG1185 Polyribonucleotide nucleotidyltransferase (polynucleotide phos)
Helix_turn_helix, mercury resistance, and Cation efflux family: EAR60311.1 (Hypothetical protein); EAR60312.1 (COG0789 Predicted transcriptional regulators); EAR61159.1 (COG0789 Predicted transcriptional regulators); EAR62663.1 (COG0789 Predicted transcriptional regulators); EAR62698.1 (Transcriptional regulator, MerR family protein); EAR62699.1 (Hypothetical protein)
Mixed, incl. Bacterial extracellular solute-binding proteins, family 3, and Binding-protein-dependent transport system inner membrane component: EAR60307.1 (Extracellular solute-binding protein, putative); EAR60313.1 (Hypothetical protein); EAR60314.1 (Hypothetical protein); EAR60961.1 (Hypothetical protein); EAR61866.1 (Hypothetical protein); EAR61741.1 (General L-amino acid transport ATP-binding protein AapP); EAR61742.1 (COG0765 ABC-type amino acid transport system, permease component); EAR61743.1 (COG4597 ABC-type amino acid transport system, permease component); EAR61744.1 (COG0834 ABC-type amino acid transport/signal transduction systems, per); EAR61783.1 (Extracellular solute-binding protein, family 3); EAR61813.1 (Hypothetical protein); EAR61825.1 (COG0834 ABC-type amino acid transport/signal transduction systems, per); EAR61166.1 (COG0834 ABC-type amino acid transport/signal transduction systems, per); EAR62622.1 (COG0642 Signal transduction histidine kinase); EAR62623.1 (COG3437 Response regulator containing a CheY-like receiver domain and ); EAR62717.1 (COG0834 ABC-type amino acid transport/signal transduction systems, per); EAR62727.1 (General L-amino acid transport ATP-binding protein AapP); EAR62728.1 (COG0765 ABC-type amino acid transport system, permease component); EAR62729.1 (COG4597 ABC-type amino acid transport system, permease component); EAR62730.1 (COG0834 ABC-type amino acid transport/signal transduction systems, per); EAR62777.1 (Putative ABC transporter periplasmic amino acid-binding protein); EAR62778.1 (Hypothetical protein); EAR62779.1 (Hypothetical protein); EAR62780.1 (Putative amino acid ABC transporter ATP-binding protein); EAR62897.1 (COG0834 ABC-type amino acid transport/signal transduction systems, per); EAR60480.1 (Amino acid ABC transporter, permease protein, 3-TM region, His/Glu/Gln); EAR60481.1 (ABC basic amino acid transporter, inner membrane subunit); EAR60482.1 (Probable periplasmic binding protein); EAR60483.1 (ABC basic amino acid transporter, ATPase subunit); EAR60491.1 (Two-component sensor histidine kinase protein); EAR62055.1 (Hypothetical protein); EAR62057.1 (Hypothetical protein); EAR62058.1 (ABC transporter, periplasmic domain); EAR62059.1 (Putative orphan protein); EAR62079.1 (Hypothetical protein); EAR61286.1 (Bacterial extracellular solute-binding protein, family 3); EAR61311.1 (Periplasmic binding protein, putative); EAR60169.1 (Periplasmic binding protein, putative); EAR59885.1 (Glycerate dehydrogenase); EAR61626.1 (Hypothetical protein); EAR60727.1 (COG0834 ABC-type amino acid transport/signal transduction systems, per); EAR62255.1 (Hypothetical protein); EAR62341.1 (Hypothetical protein); EAR62345.1 (ABC transporter, periplasmic domain); EAR59774.1 (Hypothetical protein)
Mixed, incl. Bacterial extracellular solute-binding proteins, family 3, and Binding-protein-dependent transport system inner membrane component: EAR60307.1 (Extracellular solute-binding protein, putative); EAR60313.1 (Hypothetical protein); EAR60314.1 (Hypothetical protein); EAR61866.1 (Hypothetical protein); EAR61741.1 (General L-amino acid transport ATP-binding protein AapP); EAR61742.1 (COG0765 ABC-type amino acid transport system, permease component); EAR61743.1 (COG4597 ABC-type amino acid transport system, permease component); EAR61744.1 (COG0834 ABC-type amino acid transport/signal transduction systems, per); EAR61783.1 (Extracellular solute-binding protein, family 3); EAR61813.1 (Hypothetical protein); EAR61825.1 (COG0834 ABC-type amino acid transport/signal transduction systems, per); EAR61166.1 (COG0834 ABC-type amino acid transport/signal transduction systems, per); EAR62622.1 (COG0642 Signal transduction histidine kinase); EAR62623.1 (COG3437 Response regulator containing a CheY-like receiver domain and ); EAR62717.1 (COG0834 ABC-type amino acid transport/signal transduction systems, per); EAR62727.1 (General L-amino acid transport ATP-binding protein AapP); EAR62728.1 (COG0765 ABC-type amino acid transport system, permease component); EAR62729.1 (COG4597 ABC-type amino acid transport system, permease component); EAR62730.1 (COG0834 ABC-type amino acid transport/signal transduction systems, per); EAR62777.1 (Putative ABC transporter periplasmic amino acid-binding protein); EAR62778.1 (Hypothetical protein); EAR62779.1 (Hypothetical protein); EAR62780.1 (Putative amino acid ABC transporter ATP-binding protein); EAR62897.1 (COG0834 ABC-type amino acid transport/signal transduction systems, per); EAR60480.1 (Amino acid ABC transporter, permease protein, 3-TM region, His/Glu/Gln); EAR60481.1 (ABC basic amino acid transporter, inner membrane subunit); EAR60482.1 (Probable periplasmic binding protein); EAR60483.1 (ABC basic amino acid transporter, ATPase subunit); EAR60491.1 (Two-component sensor histidine kinase protein); EAR62055.1 (Hypothetical protein); EAR62079.1 (Hypothetical protein); EAR61286.1 (Bacterial extracellular solute-binding protein, family 3); EAR61311.1 (Periplasmic binding protein, putative); EAR60169.1 (Periplasmic binding protein, putative); EAR61626.1 (Hypothetical protein); EAR60727.1 (COG0834 ABC-type amino acid transport/signal transduction systems, per); EAR62255.1 (Hypothetical protein); EAR62341.1 (Hypothetical protein); EAR62345.1 (ABC transporter, periplasmic domain); EAR59774.1 (Hypothetical protein)
Bacterial extracellular solute-binding proteins, family 3, and Protein of unknown function (DUF3365): EAR60313.1 (Hypothetical protein); EAR60314.1 (Hypothetical protein); EAR61866.1 (Hypothetical protein); EAR61783.1 (Extracellular solute-binding protein, family 3); EAR61813.1 (Hypothetical protein); EAR61825.1 (COG0834 ABC-type amino acid transport/signal transduction systems, per); EAR61166.1 (COG0834 ABC-type amino acid transport/signal transduction systems, per); EAR62622.1 (COG0642 Signal transduction histidine kinase); EAR62623.1 (COG3437 Response regulator containing a CheY-like receiver domain and ); EAR62717.1 (COG0834 ABC-type amino acid transport/signal transduction systems, per); EAR62897.1 (COG0834 ABC-type amino acid transport/signal transduction systems, per); EAR60491.1 (Two-component sensor histidine kinase protein); EAR62055.1 (Hypothetical protein); EAR62079.1 (Hypothetical protein); EAR61286.1 (Bacterial extracellular solute-binding protein, family 3); EAR61311.1 (Periplasmic binding protein, putative); EAR60169.1 (Periplasmic binding protein, putative); EAR61626.1 (Hypothetical protein); EAR60727.1 (COG0834 ABC-type amino acid transport/signal transduction systems, per); EAR62255.1 (Hypothetical protein); EAR62341.1 (Hypothetical protein); EAR62345.1 (ABC transporter, periplasmic domain); EAR59774.1 (Hypothetical protein)
Bacterial extracellular solute-binding proteins, family 3, and Bacterial periplasmic substrate-binding proteins: EAR60313.1 (Hypothetical protein); EAR60314.1 (Hypothetical protein); EAR61783.1 (Extracellular solute-binding protein, family 3); EAR61825.1 (COG0834 ABC-type amino acid transport/signal transduction systems, per); EAR61166.1 (COG0834 ABC-type amino acid transport/signal transduction systems, per); EAR62717.1 (COG0834 ABC-type amino acid transport/signal transduction systems, per); EAR62897.1 (COG0834 ABC-type amino acid transport/signal transduction systems, per); EAR62055.1 (Hypothetical protein); EAR62079.1 (Hypothetical protein); EAR61286.1 (Bacterial extracellular solute-binding protein, family 3); EAR61311.1 (Periplasmic binding protein, putative); EAR60169.1 (Periplasmic binding protein, putative); EAR61626.1 (Hypothetical protein); EAR60727.1 (COG0834 ABC-type amino acid transport/signal transduction systems, per); EAR62255.1 (Hypothetical protein); EAR62341.1 (Hypothetical protein); EAR62345.1 (ABC transporter, periplasmic domain); EAR59774.1 (Hypothetical protein)
Bacterial extracellular solute-binding proteins, family 3: EAR61783.1 (Extracellular solute-binding protein, family 3); EAR61825.1 (COG0834 ABC-type amino acid transport/signal transduction systems, per); EAR61166.1 (COG0834 ABC-type amino acid transport/signal transduction systems, per); EAR62717.1 (COG0834 ABC-type amino acid transport/signal transduction systems, per); EAR62897.1 (COG0834 ABC-type amino acid transport/signal transduction systems, per); EAR62055.1 (Hypothetical protein); EAR62079.1 (Hypothetical protein); EAR60169.1 (Periplasmic binding protein, putative); EAR61626.1 (Hypothetical protein); EAR60727.1 (COG0834 ABC-type amino acid transport/signal transduction systems, per); EAR62255.1 (Hypothetical protein); EAR62341.1 (Hypothetical protein); EAR62345.1 (ABC transporter, periplasmic domain)
Bacterial extracellular solute-binding proteins, family 3: EAR61825.1 (COG0834 ABC-type amino acid transport/signal transduction systems, per); EAR61166.1 (COG0834 ABC-type amino acid transport/signal transduction systems, per); EAR62717.1 (COG0834 ABC-type amino acid transport/signal transduction systems, per); EAR62897.1 (COG0834 ABC-type amino acid transport/signal transduction systems, per); EAR62055.1 (Hypothetical protein); EAR62341.1 (Hypothetical protein); EAR62345.1 (ABC transporter, periplasmic domain)
Binding-protein-dependent transport system inner membrane component, and ABC-type amino acid transporter activity: EAR60307.1 (Extracellular solute-binding protein, putative); EAR61741.1 (General L-amino acid transport ATP-binding protein AapP); EAR61742.1 (COG0765 ABC-type amino acid transport system, permease component); EAR61743.1 (COG4597 ABC-type amino acid transport system, permease component); EAR61744.1 (COG0834 ABC-type amino acid transport/signal transduction systems, per); EAR62727.1 (General L-amino acid transport ATP-binding protein AapP); EAR62728.1 (COG0765 ABC-type amino acid transport system, permease component); EAR62729.1 (COG4597 ABC-type amino acid transport system, permease component); EAR62730.1 (COG0834 ABC-type amino acid transport/signal transduction systems, per); EAR62777.1 (Putative ABC transporter periplasmic amino acid-binding protein); EAR62778.1 (Hypothetical protein); EAR62779.1 (Hypothetical protein); EAR62780.1 (Putative amino acid ABC transporter ATP-binding protein); EAR60480.1 (Amino acid ABC transporter, permease protein, 3-TM region, His/Glu/Gln); EAR60481.1 (ABC basic amino acid transporter, inner membrane subunit); EAR60482.1 (Probable periplasmic binding protein); EAR60483.1 (ABC basic amino acid transporter, ATPase subunit)
Mixed, incl. Amino acid ABC transporter, permease protein, 3-TM domain, and ABC-type amino acid transporter activity: EAR62777.1 (Putative ABC transporter periplasmic amino acid-binding protein); EAR62778.1 (Hypothetical protein); EAR62779.1 (Hypothetical protein); EAR62780.1 (Putative amino acid ABC transporter ATP-binding protein); EAR60480.1 (Amino acid ABC transporter, permease protein, 3-TM region, His/Glu/Gln); EAR60481.1 (ABC basic amino acid transporter, inner membrane subunit); EAR60482.1 (Probable periplasmic binding protein); EAR60483.1 (ABC basic amino acid transporter, ATPase subunit)
ABC-type amino acid transporter activity, and Binding-protein-dependent transport system inner membrane component: EAR61741.1 (General L-amino acid transport ATP-binding protein AapP); EAR61742.1 (COG0765 ABC-type amino acid transport system, permease component); EAR61743.1 (COG4597 ABC-type amino acid transport system, permease component); EAR61744.1 (COG0834 ABC-type amino acid transport/signal transduction systems, per); EAR62727.1 (General L-amino acid transport ATP-binding protein AapP); EAR62728.1 (COG0765 ABC-type amino acid transport system, permease component); EAR62729.1 (COG4597 ABC-type amino acid transport system, permease component); EAR62730.1 (COG0834 ABC-type amino acid transport/signal transduction systems, per)
Mixed, incl. Gag-polyprotein putative aspartyl protease, and Pyridine nucleotide-disulphide oxidoreductase: EAR60212.1 (COG2081 Predicted flavoproteins); EAR62404.1 (COG1671 Uncharacterized protein conserved in bacteria); EAR62406.1 (COG0840 Methyl-accepting chemotaxis protein); EAR62407.1 (Hypothetical protein); EAR62408.1 (Hypothetical protein)
Mostly uncharacterized, incl. Alpha/beta hydrolase fold, and PilZ domain: EAR60346.1 (Hypothetical protein); EAR60050.1 (Hypothetical protein); EAR60058.1 (Transcriptional regulatory protein, MarR family protein); slyX (COG2900 Uncharacterized protein conserved in bacteria); EAR60899.1 (Hypothetical protein); EAR60922.1 (Hypothetical protein); EAR60923.1 (Hypothetical protein); EAR60924.1 (Hypothetical protein); EAR60266.1 (Response regulator/TPR domain protein); EAR61932.1 (Hypothetical protein); EAR61933.1 (COG3821 Predicted membrane protein); EAR61697.1 (Hypothetical protein); EAR61702.1 (Hypothetical protein); EAR61703.1 (COG0534 Na+-driven multidrug efflux pump); EAR61709.1 (Poly(R)-hydroxyalkanoic acid synthase, class I); EAR61712.1 (Hypothetical protein); EAR61730.1 (Probable transcriptional regulator SyrB); EAR61731.1 (COG0596 Predicted hydrolases or acyltransferases (alpha/beta hydrolase); EAR61732.1 (COG2885 Outer membrane protein and related peptidoglycan-associated (l); EAR61733.1 (Patatin); EAR61747.1 (COG0201 Preprotein translocase subunit SecY); EAR61748.1 (COG5394 Uncharacterized protein conserved in bacteria); EAR61750.1 (COG3243 Poly(3-hydroxyalkanoate) synthetase); EAR61751.1 (Putative poly(hydroxyalcanoate) granule associated protein); EAR61816.1 (Hypothetical protein); EAR61186.1 (Hypothetical protein); EAR63079.1 (Response regulator/TPR domain protein); EAR59791.1 (Putative lipoprotein); EAR60444.1 (COG3019 Predicted metal-binding protein); EAR62027.1 (Probable KrfA protein); EAR62141.1 (Hypothetical protein); EAR62142.1 (Hypothetical protein); EAR62143.1 (Hypothetical protein); EAR62144.1 (COG2989 Uncharacterized protein conserved in bacteria); EAR62145.1 (COG3108 Uncharacterized protein conserved in bacteria); EAR62194.1 (Hypothetical protein); EAR61260.1 (Putative orphan protein); EAR61621.1 (Hypothetical protein); EAR60750.1 (Sensor histidine kinase/response regulator); EAR60751.1 (COG1366 Anti-anti-sigma regulatory factor (antagonist of anti-sigma fa); EAR62248.1 (Hypothetical protein); EAR59609.1 (Putative orphan protein); EAR59610.1 (Hypothetical protein); EAR60796.1 (COG0589 Universal stress protein UspA and related nucleotide-binding p); EAR60797.1 (Auxin Efflux Carrier); EAR60815.1 (COG2916 DNA-binding protein H-NS); EAR60833.1 (Hypothetical protein); EAR60553.1 (Hypothetical protein); EAR60555.1 (ParA family protein); EAR60241.1 (COG1629 Outer membrane receptor proteins, mostly Fe transport); EAR60242.1 (Hypothetical protein); EAR61404.1 (Hypothetical protein); EAR61413.1 (Hypothetical protein)
Mostly uncharacterized, incl. Alpha/beta hydrolase fold, and Poly-hydroxybutyrate metabolic process: EAR60346.1 (Hypothetical protein); EAR60050.1 (Hypothetical protein); slyX (COG2900 Uncharacterized protein conserved in bacteria); EAR60899.1 (Hypothetical protein); EAR60922.1 (Hypothetical protein); EAR60923.1 (Hypothetical protein); EAR60924.1 (Hypothetical protein); EAR60266.1 (Response regulator/TPR domain protein); EAR61932.1 (Hypothetical protein); EAR61933.1 (COG3821 Predicted membrane protein); EAR61697.1 (Hypothetical protein); EAR61702.1 (Hypothetical protein); EAR61703.1 (COG0534 Na+-driven multidrug efflux pump); EAR61709.1 (Poly(R)-hydroxyalkanoic acid synthase, class I); EAR61712.1 (Hypothetical protein); EAR61730.1 (Probable transcriptional regulator SyrB); EAR61731.1 (COG0596 Predicted hydrolases or acyltransferases (alpha/beta hydrolase); EAR61732.1 (COG2885 Outer membrane protein and related peptidoglycan-associated (l); EAR61733.1 (Patatin); EAR61747.1 (COG0201 Preprotein translocase subunit SecY); EAR61748.1 (COG5394 Uncharacterized protein conserved in bacteria); EAR61750.1 (COG3243 Poly(3-hydroxyalkanoate) synthetase); EAR61751.1 (Putative poly(hydroxyalcanoate) granule associated protein); EAR61816.1 (Hypothetical protein); EAR61186.1 (Hypothetical protein); EAR63079.1 (Response regulator/TPR domain protein); EAR59791.1 (Putative lipoprotein); EAR60444.1 (COG3019 Predicted metal-binding protein); EAR62027.1 (Probable KrfA protein); EAR62194.1 (Hypothetical protein); EAR61260.1 (Putative orphan protein); EAR61621.1 (Hypothetical protein); EAR60750.1 (Sensor histidine kinase/response regulator); EAR60751.1 (COG1366 Anti-anti-sigma regulatory factor (antagonist of anti-sigma fa); EAR62248.1 (Hypothetical protein); EAR59609.1 (Putative orphan protein); EAR59610.1 (Hypothetical protein); EAR60796.1 (COG0589 Universal stress protein UspA and related nucleotide-binding p); EAR60797.1 (Auxin Efflux Carrier); EAR60815.1 (COG2916 DNA-binding protein H-NS); EAR60833.1 (Hypothetical protein); EAR60553.1 (Hypothetical protein); EAR60555.1 (ParA family protein); EAR60241.1 (COG1629 Outer membrane receptor proteins, mostly Fe transport); EAR60242.1 (Hypothetical protein); EAR61404.1 (Hypothetical protein); EAR61413.1 (Hypothetical protein)
Mostly uncharacterized, incl. Alpha/beta hydrolase fold, and PilZ domain: EAR60346.1 (Hypothetical protein); EAR60050.1 (Hypothetical protein); EAR60899.1 (Hypothetical protein); EAR60922.1 (Hypothetical protein); EAR60923.1 (Hypothetical protein); EAR60924.1 (Hypothetical protein); EAR60266.1 (Response regulator/TPR domain protein); EAR61932.1 (Hypothetical protein); EAR61933.1 (COG3821 Predicted membrane protein); EAR61712.1 (Hypothetical protein); EAR61730.1 (Probable transcriptional regulator SyrB); EAR61731.1 (COG0596 Predicted hydrolases or acyltransferases (alpha/beta hydrolase); EAR61732.1 (COG2885 Outer membrane protein and related peptidoglycan-associated (l); EAR61733.1 (Patatin); EAR61816.1 (Hypothetical protein); EAR61186.1 (Hypothetical protein); EAR63079.1 (Response regulator/TPR domain protein); EAR59791.1 (Putative lipoprotein); EAR60444.1 (COG3019 Predicted metal-binding protein); EAR62027.1 (Probable KrfA protein); EAR62194.1 (Hypothetical protein); EAR61260.1 (Putative orphan protein); EAR61621.1 (Hypothetical protein); EAR60750.1 (Sensor histidine kinase/response regulator); EAR60751.1 (COG1366 Anti-anti-sigma regulatory factor (antagonist of anti-sigma fa); EAR62248.1 (Hypothetical protein); EAR60815.1 (COG2916 DNA-binding protein H-NS); EAR60833.1 (Hypothetical protein); EAR60553.1 (Hypothetical protein); EAR60555.1 (ParA family protein); EAR60241.1 (COG1629 Outer membrane receptor proteins, mostly Fe transport); EAR60242.1 (Hypothetical protein); EAR61404.1 (Hypothetical protein); EAR61413.1 (Hypothetical protein)
Mostly uncharacterized, incl. PilZ domain, and Alpha/beta hydrolase fold: EAR60346.1 (Hypothetical protein); EAR60050.1 (Hypothetical protein); EAR60899.1 (Hypothetical protein); EAR60922.1 (Hypothetical protein); EAR60923.1 (Hypothetical protein); EAR60924.1 (Hypothetical protein); EAR60266.1 (Response regulator/TPR domain protein); EAR61730.1 (Probable transcriptional regulator SyrB); EAR61816.1 (Hypothetical protein); EAR61186.1 (Hypothetical protein); EAR63079.1 (Response regulator/TPR domain protein); EAR59791.1 (Putative lipoprotein); EAR62027.1 (Probable KrfA protein); EAR62194.1 (Hypothetical protein); EAR61260.1 (Putative orphan protein); EAR61621.1 (Hypothetical protein); EAR60750.1 (Sensor histidine kinase/response regulator); EAR60751.1 (COG1366 Anti-anti-sigma regulatory factor (antagonist of anti-sigma fa); EAR62248.1 (Hypothetical protein); EAR60815.1 (COG2916 DNA-binding protein H-NS); EAR60833.1 (Hypothetical protein); EAR60553.1 (Hypothetical protein); EAR60555.1 (ParA family protein); EAR60241.1 (COG1629 Outer membrane receptor proteins, mostly Fe transport); EAR60242.1 (Hypothetical protein); EAR61404.1 (Hypothetical protein); EAR61413.1 (Hypothetical protein)
Mixed, incl. Alpha/beta hydrolase fold, and Plasmid replication region DNA-binding N-term: EAR60346.1 (Hypothetical protein); EAR60050.1 (Hypothetical protein); EAR60922.1 (Hypothetical protein); EAR60923.1 (Hypothetical protein); EAR60924.1 (Hypothetical protein); EAR61816.1 (Hypothetical protein); EAR63079.1 (Response regulator/TPR domain protein); EAR62027.1 (Probable KrfA protein); EAR61621.1 (Hypothetical protein); EAR60241.1 (COG1629 Outer membrane receptor proteins, mostly Fe transport); EAR60242.1 (Hypothetical protein)
Mixed, incl. Vitamin transport, and PilZ domain: EAR60346.1 (Hypothetical protein); EAR60050.1 (Hypothetical protein); EAR63079.1 (Response regulator/TPR domain protein); EAR61621.1 (Hypothetical protein); EAR60241.1 (COG1629 Outer membrane receptor proteins, mostly Fe transport); EAR60242.1 (Hypothetical protein)
Mixed, incl. Plasmid replication region DNA-binding N-term, and Alpha/beta hydrolase fold: EAR60922.1 (Hypothetical protein); EAR60923.1 (Hypothetical protein); EAR60924.1 (Hypothetical protein); EAR61816.1 (Hypothetical protein); EAR62027.1 (Probable KrfA protein)
Mostly uncharacterized, incl. AAA domain, and AAA domain: EAR60899.1 (Hypothetical protein); EAR60266.1 (Response regulator/TPR domain protein); EAR61186.1 (Hypothetical protein); EAR62194.1 (Hypothetical protein); EAR61260.1 (Putative orphan protein); EAR60750.1 (Sensor histidine kinase/response regulator); EAR60751.1 (COG1366 Anti-anti-sigma regulatory factor (antagonist of anti-sigma fa); EAR60833.1 (Hypothetical protein); EAR60553.1 (Hypothetical protein); EAR60555.1 (ParA family protein); EAR61404.1 (Hypothetical protein); EAR61413.1 (Hypothetical protein)
Mixed, incl. AAA domain, and AAA domain: EAR60899.1 (Hypothetical protein); EAR61186.1 (Hypothetical protein); EAR60553.1 (Hypothetical protein); EAR60555.1 (ParA family protein); EAR61404.1 (Hypothetical protein); EAR61413.1 (Hypothetical protein)
Mixed, incl. Tetratricopeptide repeat, and Sigma factor PP2C-like phosphatases: EAR60266.1 (Response regulator/TPR domain protein); EAR62194.1 (Hypothetical protein); EAR61260.1 (Putative orphan protein); EAR60750.1 (Sensor histidine kinase/response regulator); EAR60751.1 (COG1366 Anti-anti-sigma regulatory factor (antagonist of anti-sigma fa); EAR60833.1 (Hypothetical protein)
Exoribonuclease activity, and S1 domain: EAR60910.1 (COG0349 Ribonuclease D); EAR61202.1 (COG0689 RNase PH); EAR62409.1 (Hypothetical protein); EAR60804.1 (30S ribosomal protein S1); EAR60231.1 (COG0557 Exoribonuclease R)
Poly-hydroxybutyrate metabolic process, and Short-chain dehydrogenase/reductase SDR: EAR61709.1 (Poly(R)-hydroxyalkanoic acid synthase, class I); EAR61747.1 (COG0201 Preprotein translocase subunit SecY); EAR61748.1 (COG5394 Uncharacterized protein conserved in bacteria); EAR61750.1 (COG3243 Poly(3-hydroxyalkanoate) synthetase); EAR61751.1 (Putative poly(hydroxyalcanoate) granule associated protein); EAR59610.1 (Hypothetical protein)
Mixed, incl. L,D-transpeptidase catalytic domain, and Peptidoglycan turnover: EAR60058.1 (Transcriptional regulatory protein, MarR family protein); EAR62141.1 (Hypothetical protein); EAR62142.1 (Hypothetical protein); EAR62143.1 (Hypothetical protein); EAR62144.1 (COG2989 Uncharacterized protein conserved in bacteria); EAR62145.1 (COG3108 Uncharacterized protein conserved in bacteria)
